Organism: Magnolia biondii
Source: MapMan bin assignment (PLAZA 5.0)

Genes assigned to this bin (1):
- MBI14_g30965_MAGBIO

MapMan bin: RNA biosynthesis > RNA polymerase II-dependent transcription > RNA polymerase-II phosphorylation/dephosphorylation > group-II phosphatase
Identifier: 15.3.2.3
Parent bin: RNA biosynthesis > RNA polymerase II-dependent transcription > RNA polymerase-II phosphorylation/dephosphorylation
